MapMan bin: Protein modification > phosphorylation > CAMK protein kinase superfamily > protein kinase (PEPRK)
Species: Amborella trichopoda
Database: MapMan bin assignment (PLAZA 5.0)
Identifier: 18.4.5.6
Parent bin: Protein modification > phosphorylation > CAMK protein kinase superfamily

Genes assigned to this bin (2):
- ATR0022G051
- ATR0757G116
